Molybdopterin biosynthesis in Kosmotoga pacifica

Class: Cofactor biosynthesis. Proteins placed by automatic annotation (unreviewed entries).

Member: molybdopterin molybdotransferase (EC 2.10.1.1). Genes: IX53_07195 (A0A0G2ZC29)
  adenylyl-molybdopterin + molybdate = Mo-molybdopterin + AMP + H(+) [RHEA:35047]
Member: GTP 3',8-cyclase (EC 4.1.99.22). Genes: IX53_07180 (A0A0G2ZFR8)
  GTP + AH2 + S-adenosyl-L-methionine = (8S)-3',8-cyclo-7,8-dihydroguanosine 5'-triphosphate + 5'-deoxyadenosine + L-methionine + A + H(+) [RHEA:49576]
Member: cyclic pyranopterin monophosphate synthase (EC 4.6.1.17). Genes: moaC (IX53_07175, A0A0G2Z7V4)
  (8S)-3',8-cyclo-7,8-dihydroguanosine 5'-triphosphate = cyclic pyranopterin phosphate + diphosphate [RHEA:49580]
